# Terpenoid backbone biosynthesis - Anopheles gambiae (malaria mosquito)
KEGG pathway aga00900
Organism: Anopheles gambiae (malaria mosquito) (Eukaryotes > Animals > Insects > Diptera)
Projected from a reference pathway through KEGG orthologs, so not all of it need apply to this organism.
Class: Metabolism > Metabolism of terpenoids and polyketides

Terpenoids, also known as isoprenoids, are a large class of natural products consisting of isoprene (C5) units. There are two biosynthetic pathways, the mevalonate pathway and the non-mevalonate pathway or the MEP/DOXP pathway, for the terpenoid building blocks: isopentenyl diphosphate (IPP) and dimethylallyl diphosphate (DMAPP). The action of prenyltransferases then generates higher-order building blocks: geranyl diphosphate (GPP), farsenyl diphosphate (FPP), and geranylgeranyl diphosphate (GGPP), which are the precursors of monoterpenoids (C10), sesquiterpenoids (C15), and diterpenoids (C20), respectively. Condensation of these building blocks gives rise to the precursors of sterols (C30) and carotenoids (C40). The MEP/DOXP pathway is absent in higher animals and fungi, but in green plants the MEP/DOXP and mevalonate pathways co-exist in separate cellular compartments. The MEP/DOXP pathway, operating in the plastids, is responsible for the formation of essential oil monoterpenes and linalyl acetate, some sesquiterpenes, diterpenes, and carotenoids and phytol. The mevalonate pathway, operating in the cytosol, gives rise to triterpenes, sterols, and most sesquiterpenes.

## C5 isoprenoid biosynthesis, mevalonate pathway (module M00095, complete in this genome)
1) Acetyl-CoA <=> Acetoacetyl-CoA. 2 Acetyl-CoA <=> CoA + Acetoacetyl-CoA (R00238, EC 2.3.1.9). Catalysed by acetyl-CoA C-acetyltransferase: Acat2 (1281861), Acat1 (1270608).
2) Acetoacetyl-CoA + Acetyl-CoA => (S)-3-Hydroxy-3-methylglutaryl-CoA. (S)-3-Hydroxy-3-methylglutaryl-CoA + CoA <=> Acetyl-CoA + H2O + Acetoacetyl-CoA (R01978, EC 2.3.3.10). Catalysed by hydroxymethylglutaryl-CoA synthase: 1276514.
3) (S)-3-Hydroxy-3-methylglutaryl-CoA => (R)-Mevalonate. (R)-Mevalonate + CoA + 2 NADP+ <=> (S)-3-Hydroxy-3-methylglutaryl-CoA + 2 NADPH + 2 H+ (R02082, EC 1.1.1.34). Catalysed by hydroxymethylglutaryl-CoA reductase (NADPH): Hmgcr (1269263).
4) (R)-Mevalonate => (R)-5-Phosphomevalonate. ATP + (R)-Mevalonate <=> ADP + (R)-5-Phosphomevalonate (R02245, EC 2.7.1.36). Catalysed by mevalonate kinase: 1279916.
5) (R)-5-Phosphomevalonate => (R)-5-Diphosphomevalonate. ATP + (R)-5-Phosphomevalonate <=> ADP + (R)-5-Diphosphomevalonate (R03245, EC 2.7.4.2). Catalysed by phosphomevalonate kinase: 1271922.
6) (R)-5-Diphosphomevalonate => Isopentenyl diphosphate. ATP + (R)-5-Diphosphomevalonate <=> ADP + Orthophosphate + Isopentenyl diphosphate + CO2 (R01121, EC 4.1.1.33). Catalysed by diphosphomevalonate decarboxylase: Mvd (1281561).
7) Isopentenyl diphosphate <=> Dimethylallyl diphosphate (R01123, EC 5.3.3.2). Catalysed by isopentenyl-diphosphate Delta-isomerase: Idi (1281472).

## C10-C20 isoprenoid biosynthesis, non-plant eukaryotes (module M00367, complete in this genome)
1) Dimethylallyl diphosphate + Isopentenyl diphosphate => Geranyl diphosphate. Dimethylallyl diphosphate + Isopentenyl diphosphate <=> Diphosphate + Geranyl diphosphate (R01658, EC 2.5.1.1). Catalysed by farnesyl diphosphate synthase: Fpps (1269998); geranylgeranyl diphosphate synthase, type III: qm (1270183).
2) Geranyl diphosphate + Isopentenyl diphosphate => trans,trans-Farnesyl diphosphate. Geranyl diphosphate + Isopentenyl diphosphate <=> Diphosphate + trans,trans-Farnesyl diphosphate (R02003, EC 2.5.1.10). Catalysed by farnesyl diphosphate synthase: Fpps; geranylgeranyl diphosphate synthase, type III: qm.
3) trans,trans-Farnesyl diphosphate + Isopentenyl diphosphate => Geranylgeranyl diphosphate. trans,trans-Farnesyl diphosphate + Isopentenyl diphosphate <=> Diphosphate + Geranylgeranyl diphosphate (R02061, EC 2.5.1.29). Catalysed by geranylgeranyl diphosphate synthase, type III: qm.

## Further reactions
* trans,trans-Farnesyl diphosphate => ditrans,polycis-Polyprenyl diphosphate. trans,trans-Farnesyl diphosphate + n Isopentenyl diphosphate <=> ditrans,polycis-Polyprenyl diphosphate + n Diphosphate (R05556, EC 2.5.1.87). Catalysed by ditrans,polycis-polyprenyl diphosphate synthase: Dhdds (1281091); dehydrodolichyl diphosphate syntase complex subunit NUS1: Tango14 (3289675).
* (2E,6E)-Farnesol <=> 2-trans,6-trans-Farnesal. (2E,6E)-Farnesol + NADP+ <=> 2-trans,6-trans-Farnesal + NADPH + H+ (R03264, EC 1.1.1.216). Catalysed by NADP+-dependent farnesol dehydrogenase: 1276182, 1276185, 1276330, 3289985, 4397777.
* trans,trans-Farnesyl diphosphate => all-trans-Decaprenyl diphosphate. trans,trans-Farnesyl diphosphate + 7 Isopentenyl diphosphate <=> all-trans-Decaprenyl diphosphate + 7 Diphosphate (R09249, EC 2.5.1.91). Catalysed by decaprenyl-diphosphate synthase subunit 1: 1281044, 4576132; decaprenyl-diphosphate synthase subunit 2: 5666856, 1276678.
* trans,trans-Farnesyl diphosphate => S-Farnesyl protein. trans,trans-Farnesyl diphosphate + Protein-cysteine <=> S-Farnesyl protein + Diphosphate (R09844, EC 2.5.1.58). Catalysed by protein farnesyltransferase subunit beta: Fntb (1281446); protein farnesyltransferase/geranylgeranyltransferase type-1 subunit alpha: Fnta (1280873).
* S-Farnesyl protein => Protein C-terminal S-farnesyl-L-cysteine. S-Farnesyl protein + H2O <=> Protein C-terminal S-farnesyl-L-cysteine + Peptide (R09845, EC 3.4.24.84). Catalysed by STE24 endopeptidase: 1274618.
* Protein C-terminal S-farnesyl-L-cysteine => Protein C-terminal S-farnesyl-L-cysteine methyl ester. S-Adenosyl-L-methionine + Protein C-terminal S-farnesyl-L-cysteine <=> S-Adenosyl-L-homocysteine + Protein C-terminal S-farnesyl-L-cysteine methyl ester (R04496, EC 2.1.1.100). Catalysed by protein-S-isoprenylcysteine O-methyltransferase: ste14 (1281867).

## Modules complete in this genome
* C10-C20 isoprenoid biosynthesis, non-plant eukaryotes (M00367)
* C5 isoprenoid biosynthesis, mevalonate pathway (M00095)
